A KEGG organism pathway
Organism: Acinetobacter equi (Prokaryotes > Bacteria > other Gammaproteobacteria > Acinetobacter)
Derived from the reference map by orthology, which does not show that the pathway is active here.

## Reaction sequence 1
1) Acetyl-CoA + Oxaloacetate <=> Citrate. Citrate + CoA <=> Acetyl-CoA + H2O + Oxaloacetate (R00351, EC 2.3.3.1). Catalysed by citrate synthase: gltA (AOY20_00595).
2) Citrate <=> cis-Aconitate. Citrate <=> cis-Aconitate + H2O (R01325, EC 4.2.1.3). Catalysed by aconitate hydratase 2 / 2-methylisocitrate dehydratase: AOY20_12810.
3) cis-Aconitate <=> Isocitrate. Isocitrate <=> cis-Aconitate + H2O (R01900, EC 4.2.1.3). Catalysed by aconitate hydratase 2 / 2-methylisocitrate dehydratase: AOY20_12810.
4) Isocitrate => Glyoxylate. Isocitrate <=> Succinate + Glyoxylate (R00479, EC 4.1.3.1). Catalysed by isocitrate/methylisocitrate lyase: AOY20_08230.
5) Acetyl-CoA + Glyoxylate <=> (S)-Malate. (S)-Malate + CoA <=> Acetyl-CoA + H2O + Glyoxylate (R00472, EC 2.3.3.9). Catalysed by malate synthase: AOY20_12265.
6) (S)-Malate <=> Oxaloacetate. (S)-Malate + NAD+ <=> Oxaloacetate + NADH + H+ (R00342, EC 1.1.1.37). Catalysed by malate dehydrogenase: AOY20_06050.

## Further reactions
Acetyl-CoA => Acetoacetyl-CoA. 2 Acetyl-CoA <=> CoA + Acetoacetyl-CoA (R00238, EC 2.3.1.9). Catalysed by acetyl-CoA C-acetyltransferase: AOY20_10465, AOY20_07325.
Propanoyl-CoA => (S)-Methylmalonyl-CoA. ATP + Propanoyl-CoA + HCO3- <=> ADP + Orthophosphate + (S)-Methylmalonyl-CoA (R01859, EC 6.4.1.3). Catalysed by acetyl-CoA/propionyl-CoA/long-chain acyl-CoA carboxylase, biotin carboxylase, biotin carboxyl carrier protein: AOY20_13255.
2-Phosphoglycolate => Glycolate. 2-Phosphoglycolate + H2O <=> Glycolate + Orthophosphate (R01334, EC 3.1.3.18). Catalysed by phosphoglycolate phosphatase: AOY20_01990, AOY20_02830, AOY20_06890.
Hydrogen peroxide => Oxygen. 2 Hydrogen peroxide <=> Oxygen + 2 H2O (R00009, EC 1.11.1.6). Catalysed by catalase: AOY20_04445.
Glycine => L-Serine. 5,10-Methylenetetrahydrofolate + Glycine + H2O <=> Tetrahydrofolate + L-Serine (R00945, EC 2.1.2.1). Catalysed by glycine hydroxymethyltransferase: glyA (AOY20_08825).
Hydroxypyruvate => D-Glycerate. D-Glycerate + NAD+ <=> Hydroxypyruvate + NADH + H+ (R01388, EC 1.1.1.29, 1.1.1.81). Catalysed by glycerate dehydrogenase: AOY20_02070; glyoxylate/hydroxypyruvate/2-ketogluconate reductase: AOY20_12920.
Hydroxypyruvate => D-Glycerate. D-Glycerate + NADP+ <=> Hydroxypyruvate + NADPH + H+ (R01392, EC 1.1.1.79, 1.1.1.81). Catalysed by glyoxylate/hydroxypyruvate/2-ketogluconate reductase: AOY20_12920.
Glycine => Ammonia. Glycine + Tetrahydrofolate + NAD+ <=> 5,10-Methylenetetrahydrofolate + Ammonia + CO2 + NADH + H+ (R01221, EC 1.4.1.27). Catalysed by dihydrolipoyl dehydrogenase: AOY20_00560; glycine cleavage system H protein: AOY20_11700.
Glycolate <=> Glyoxylate. Glycolate + NADP+ <=> Glyoxylate + NADPH + H+ (R00465, EC 1.1.1.79). Catalysed by glyoxylate/hydroxypyruvate/2-ketogluconate reductase: AOY20_12920.
Glycolate <=> Glyoxylate. Glycolate + NAD+ <=> Glyoxylate + NADH + H+ (R00717, EC 1.1.1.29). Catalysed by glycerate dehydrogenase: AOY20_02070.
L-Glutamate => L-Glutamine. ATP + L-Glutamate + Ammonia <=> ADP + Orthophosphate + L-Glutamine (R00253, EC 6.3.1.2). Catalysed by glutamine synthetase: glnA (AOY20_08065).
Hydroxypyruvate <=> 2-Hydroxy-3-oxopropanoate (R01394, EC 5.3.1.22). Catalysed by hydroxypyruvate isomerase: AOY20_06260.
D-Glycerate => 2-Phospho-D-glycerate. D-Glycerate + ATP <=> 2-Phospho-D-glycerate + ADP (R08572, EC 2.7.1.165). Catalysed by glycerate 2-kinase: AOY20_05875.
Acetate => Acetyl-CoA. ATP + Acetate + CoA <=> AMP + Diphosphate + Acetyl-CoA (R00235, EC 6.2.1.1). Catalysed by acetyl-CoA synthetase: AOY20_04855.
N-Formylderivatives => Formate. Formamide + H2O <=> Formate + Ammonia (R00524, EC 3.5.1.49). Catalysed by formamidase: AOY20_04550.
N-Formylderivatives => Formate. 10-Formyltetrahydrofolate + H2O <=> Formate + Tetrahydrofolate (R00944, EC 3.5.1.10). Catalysed by formyltetrahydrofolate deformylase: AOY20_05925.

## Compounds on the reference map, across all species
Oxygen; CO2; Ammonia; Pyruvate; Acetyl-CoA; L-Glutamate; 2-Oxoglutarate; Hydrogen peroxide; Acetate; Oxaloacetate; Glycine; Succinate; Glyoxylate; Formate; L-Glutamine; L-Serine; Succinyl-CoA; Propanoyl-CoA; Glycerone phosphate; Butanoyl-CoA; (S)-Malate; Citrate; Glycolate; Hydroxypyruvate; 3-Phospho-D-glycerate; Oxalate; D-Glycerate; Glycolaldehyde; Isocitrate; Oxalyl-CoA; Acetoacetyl-CoA; cis-Aconitate; meso-Tartaric acid; 2-Phospho-D-glycerate; (S)-Methylmalonyl-CoA; Formyl-CoA; Crotonoyl-CoA; Pentanoyl-CoA; (R,R)-Tartaric acid; Dihydroxyfumarate; 2-Phosphoglycolate; 4-Hydroxy-2-oxoglutarate; 2-Hydroxy-3-oxopropanoate; D-Ribulose 1,5-bisphosphate; (R)-Methylmalonyl-CoA; Ethylene glycol; Mesaconate; 3-Ethylmalate; 3-Oxalomalate; 3-Propylmalate; Formyl phosphate; 2-Hydroxy-3-oxoadipate; 2-Hydroxy-3-oxosuccinate; trans-2,3-Epoxysuccinate; (R)-3-Hydroxybutanoyl-CoA; L-threo-3-Methylaspartate; L-Malyl-CoA; L-erythro-3-Methylmalyl-CoA; 2-Methylfumaryl-CoA; N-Formylderivatives; (2S)-Ethylmalonyl-CoA; (2S)-Methylsuccinyl-CoA; (2R)-Ethylmalonyl-CoA; D-Ribulose 1-phosphate

The pathway described above: Glyoxylate and dicarboxylate metabolism - Acinetobacter equi
KEGG pathway aei00630
Class: Metabolism > Carbohydrate metabolism

## Modules complete in this genome
Glyoxylate cycle (M00012)

## Related pathways
Glycolysis / Gluconeogenesis; Citrate cycle (TCA cycle); Pentose phosphate pathway; Fatty acid degradation; Purine metabolism; Alanine, aspartate and glutamate metabolism; Glycine, serine and threonine metabolism; Pyruvate metabolism; Carbon fixation by Calvin cycle; Vitamin B6 metabolism; Nitrogen metabolism
